Organism: Aspergillus ibericus CBS 121593. Proteins placed by automatic annotation (unreviewed entries).

Sub-pathway: phenylpyruvate from prephenate
Step 1 of 1: prephenate dehydratase (EC 4.2.1.51). Genes: BO80DRAFT_420856 (A0A395HCG1)
  prephenate + H(+) = 3-phenylpyruvate + CO2 + H2O [RHEA:21648]

Pathway: L-phenylalanine biosynthesis (amino-acid biosynthesis) in Aspergillus ibericus CBS 121593.
